Transport, extracellular in Eubacterium limosum ERR2221373 (part 2 of 2)
Subsystem of AGORA2 Eubacterium limosum ERR2221373, a genome-scale metabolic model of Eubacterium limosum ERR2221373, version 2.01. It holds 148 reactions and 120 genes.

68. Transport of Glycylleucine by the Apical Pept1 Amino Acid Transporters
   Glycylleucine [extracellular space] + H+ [extracellular space] → Glycylleucine [cytosol] + H+ [cytosol]
   Genes: (ERR2221373.contigs.RAST.CDS.324 or ERR2221373.contigs.RAST.CDS.2697 or ERR2221373.contigs.RAST.CDS.86 or ERR2221373.contigs.RAST.CDS.4361) or (ERR2221373.contigs.RAST.CDS.326 or ERR2221373.contigs.RAST.CDS.4358) or (ERR2221373.contigs.RAST.CDS.85 or ERR2221373.contigs.RAST.CDS.2698 or ERR2221373.contigs.RAST.CDS.4360) or (ERR2221373.contigs.RAST.CDS.3908 or ERR2221373.contigs.RAST.CDS.2701) or (ERR2221373.contigs.RAST.CDS.84 or ERR2221373.contigs.RAST.CDS.323 or ERR2221373.contigs.RAST.CDS.4359 or ERR2221373.contigs.RAST.CDS.606)

69. Glycyl-L-methionine transport via ABC system
   ATP [cytosol] + Glycyl-L-methionine [extracellular space] + H2O [cytosol] → ADP [cytosol] + Glycyl-L-methionine [cytosol] + H+ [cytosol] + phosphate [cytosol]
   Genes: (ERR2221373.contigs.RAST.CDS.2697 or ERR2221373.contigs.RAST.CDS.324 or ERR2221373.contigs.RAST.CDS.86 or ERR2221373.contigs.RAST.CDS.4361) or (ERR2221373.contigs.RAST.CDS.326 or ERR2221373.contigs.RAST.CDS.4358) or (ERR2221373.contigs.RAST.CDS.4360 or ERR2221373.contigs.RAST.CDS.2698 or ERR2221373.contigs.RAST.CDS.85) or (ERR2221373.contigs.RAST.CDS.2701 or ERR2221373.contigs.RAST.CDS.3908) or (ERR2221373.contigs.RAST.CDS.84 or ERR2221373.contigs.RAST.CDS.4359 or ERR2221373.contigs.RAST.CDS.606 or ERR2221373.contigs.RAST.CDS.323)

70. Glycyl-L-phenylalanine transport via ABC system
   ATP [cytosol] + Glycylphenylalanine [extracellular space] + H2O [cytosol] → ADP [cytosol] + Glycylphenylalanine [cytosol] + H+ [cytosol] + phosphate [cytosol]
   Genes: (ERR2221373.contigs.RAST.CDS.4361 or ERR2221373.contigs.RAST.CDS.86 or ERR2221373.contigs.RAST.CDS.324 or ERR2221373.contigs.RAST.CDS.2697) or (ERR2221373.contigs.RAST.CDS.4358 or ERR2221373.contigs.RAST.CDS.326) or (ERR2221373.contigs.RAST.CDS.2698 or ERR2221373.contigs.RAST.CDS.4360 or ERR2221373.contigs.RAST.CDS.85) or (ERR2221373.contigs.RAST.CDS.3908 or ERR2221373.contigs.RAST.CDS.2701) or (ERR2221373.contigs.RAST.CDS.84 or ERR2221373.contigs.RAST.CDS.323 or ERR2221373.contigs.RAST.CDS.4359 or ERR2221373.contigs.RAST.CDS.606)

71. Glycyl-L-proline transport via ABC system
   ATP [cytosol] + Glycylproline [extracellular space] + H2O [cytosol] → ADP [cytosol] + Glycylproline [cytosol] + H+ [cytosol] + phosphate [cytosol]
   Genes: (ERR2221373.contigs.RAST.CDS.4361 or ERR2221373.contigs.RAST.CDS.86 or ERR2221373.contigs.RAST.CDS.324 or ERR2221373.contigs.RAST.CDS.2697) or (ERR2221373.contigs.RAST.CDS.4358 or ERR2221373.contigs.RAST.CDS.326) or (ERR2221373.contigs.RAST.CDS.4360 or ERR2221373.contigs.RAST.CDS.2698 or ERR2221373.contigs.RAST.CDS.85) or (ERR2221373.contigs.RAST.CDS.3908 or ERR2221373.contigs.RAST.CDS.2701) or (ERR2221373.contigs.RAST.CDS.323 or ERR2221373.contigs.RAST.CDS.4359 or ERR2221373.contigs.RAST.CDS.606 or ERR2221373.contigs.RAST.CDS.84)

72. Glycyl-L-tyrosine transport via ABC system
   ATP [cytosol] + Glycyl-L-tyrosine [extracellular space] + H2O [cytosol] → ADP [cytosol] + Glycyl-L-tyrosine [cytosol] + H+ [cytosol] + phosphate [cytosol]
   Genes: (ERR2221373.contigs.RAST.CDS.324 or ERR2221373.contigs.RAST.CDS.2697 or ERR2221373.contigs.RAST.CDS.86 or ERR2221373.contigs.RAST.CDS.4361) or (ERR2221373.contigs.RAST.CDS.326 or ERR2221373.contigs.RAST.CDS.4358) or (ERR2221373.contigs.RAST.CDS.2698 or ERR2221373.contigs.RAST.CDS.4360 or ERR2221373.contigs.RAST.CDS.85) or (ERR2221373.contigs.RAST.CDS.3908 or ERR2221373.contigs.RAST.CDS.2701) or (ERR2221373.contigs.RAST.CDS.323 or ERR2221373.contigs.RAST.CDS.4359 or ERR2221373.contigs.RAST.CDS.606 or ERR2221373.contigs.RAST.CDS.84)

73. H2O Transport via Diffusion
   H2O [extracellular space] ⇌ H2O [cytosol]

74. hydrogen transport
   Hydrogen [cytosol] ⇌ Hydrogen [extracellular space]

75. Heme transport via ABC system, EC 3.6.3.41
   ATP [cytosol] + H2O [cytosol] + Protoheme [extracellular space] → ADP [cytosol] + H+ [cytosol] + Protoheme [cytosol] + phosphate [cytosol]

76. hexanesulfonate transport via ABC system
   ATP [cytosol] + H2O [cytosol] + hexanesulfonate [extracellular space] → ADP [cytosol] + H+ [cytosol] + hexanesulfonate [cytosol] + phosphate [cytosol]
   Genes: ERR2221373.contigs.RAST.CDS.3324 and unknown genes

77. Mercury (Hg+2) ABC transporter
   ATP [cytosol] + H2O [cytosol] + Hg2+ [cytosol] → ADP [cytosol] + H+ [cytosol] + Hg2+ [extracellular space] + phosphate [cytosol]
   Genes: ERR2221373.contigs.RAST.CDS.1015 or ERR2221373.contigs.RAST.CDS.78 or ERR2221373.contigs.RAST.CDS.3339 or ERR2221373.contigs.RAST.CDS.2636 or ERR2221373.contigs.RAST.CDS.3607 or ERR2221373.contigs.RAST.CDS.1381

78. L-histidine reversible transport via proton symport
   H+ [extracellular space] + L-histidine [extracellular space] ⇌ H+ [cytosol] + L-histidine [cytosol]

79. Hypoxanthine Transport
   Hypoxanthine [extracellular space] ⇌ Hypoxanthine [cytosol]
   Genes: ERR2221373.contigs.RAST.CDS.1025

80. L-isoleucine transport via ABC system
   ATP [cytosol] + H2O [cytosol] + L-isoleucine [extracellular space] → ADP [cytosol] + H+ [cytosol] + L-isoleucine [cytosol] + phosphate [cytosol]
   Genes: ERR2221373.contigs.RAST.CDS.1221 or ERR2221373.contigs.RAST.CDS.1217 or ERR2221373.contigs.RAST.CDS.1219 or (ERR2221373.contigs.RAST.CDS.1220 or ERR2221373.contigs.RAST.CDS.2535) or ERR2221373.contigs.RAST.CDS.1218

81. L-isoleucine reversible transport via proton symport
   H+ [extracellular space] + L-isoleucine [extracellular space] ⇌ H+ [cytosol] + L-isoleucine [cytosol]
   Genes: (ERR2221373.contigs.RAST.CDS.4327 or ERR2221373.contigs.RAST.CDS.1290) or ERR2221373.contigs.RAST.CDS.445

82. isethionate transport via ABC system
   ATP [cytosol] + H2O [cytosol] + Isethionic acid [extracellular space] → ADP [cytosol] + H+ [cytosol] + Isethionic acid [cytosol] + phosphate [cytosol]
   Genes: unknown gene and ERR2221373.contigs.RAST.CDS.3324 and unknown gene

83. Isobutyrate transport via proton symport
   H+ [extracellular space] + Isobutyrate, 2-Methylpropanoate [extracellular space] ⇌ H+ [cytosol] + Isobutyrate, 2-Methylpropanoate [cytosol]

84. Isocaproate transport via proton symport
   H+ [extracellular space] + Isocaproate [extracellular space] ⇌ H+ [cytosol] + Isocaproate [cytosol]

85. Isovalerate transport via proton symport
   H+ [extracellular space] + Isovalerate, 3-Methylbutanoate [extracellular space] ⇌ H+ [cytosol] + Isovalerate, 3-Methylbutanoate [cytosol]

86. L-cysteate transport via ABC system
   L-cysteate(1-) [extracellular space] + ATP [cytosol] + H2O [cytosol] → L-cysteate(1-) [cytosol] + ADP [cytosol] + H+ [cytosol] + phosphate [cytosol]
   Genes: ERR2221373.contigs.RAST.CDS.3324 and unknown genes

87. L-leucine transport via ABC system
   ATP [cytosol] + H2O [cytosol] + L-leucine [extracellular space] → ADP [cytosol] + H+ [cytosol] + L-leucine [cytosol] + phosphate [cytosol]
   Genes: ERR2221373.contigs.RAST.CDS.1221 or ERR2221373.contigs.RAST.CDS.1217 or ERR2221373.contigs.RAST.CDS.1219 or (ERR2221373.contigs.RAST.CDS.1220 or ERR2221373.contigs.RAST.CDS.2535) or ERR2221373.contigs.RAST.CDS.1218

88. L-leucine reversible transport via proton symport
   H+ [extracellular space] + L-leucine [extracellular space] ⇌ H+ [cytosol] + L-leucine [cytosol]
   Genes: (ERR2221373.contigs.RAST.CDS.4327 or ERR2221373.contigs.RAST.CDS.1290) or ERR2221373.contigs.RAST.CDS.445

89. L-lysine transport out via proton antiport reversible
   H+ [extracellular space] + L-lysine [cytosol] ⇌ H+ [cytosol] + L-lysine [extracellular space]
   Genes: ERR2221373.contigs.RAST.CDS.2059

90. L-Lactate Reversible Transport via Proton Symport
   H+ [extracellular space] + L-lactate [extracellular space] ⇌ H+ [cytosol] + L-lactate [cytosol]
   Genes: ERR2221373.contigs.RAST.CDS.452

91. maltohexaose transport via ABC system
   ATP [cytosol] + H2O [cytosol] + Maltohexaose [extracellular space] → ADP [cytosol] + H+ [cytosol] + Maltohexaose [cytosol] + phosphate [cytosol]
   Genes: ERR2221373.contigs.RAST.CDS.4390

92. Maltotriose transport via ABC system, EC 3.6.3
   ATP [cytosol] + H2O [cytosol] + maltotriose [extracellular space] → ADP [cytosol] + H+ [cytosol] + maltotriose [cytosol] + phosphate [cytosol]
   Genes: unknown genes and ERR2221373.contigs.RAST.CDS.4390 and unknown gene

93. maltose transport via ABC system, EC 3.6.3.19
   ATP [cytosol] + H2O [cytosol] + Maltose [extracellular space] → ADP [cytosol] + H+ [cytosol] + Maltose [cytosol] + phosphate [cytosol]
   Genes: ERR2221373.contigs.RAST.CDS.4390 or ERR2221373.contigs.RAST.CDS.4390

94. maltose transport via PEP:Pyr PTS
   Maltose [extracellular space] + Phosphoenolpyruvate [cytosol] → Maltose 6-phosphate [cytosol] + Pyruvate [cytosol]
   Genes: unknown gene and ERR2221373.contigs.RAST.CDS.2743 and ERR2221373.contigs.RAST.CDS.2743 and ERR2221373.contigs.RAST.CDS.3724

95. D-mannose transport via PEP:Pyr PTS
   D-Mannose [extracellular space] + Phosphoenolpyruvate [cytosol] → D-Mannose 6-phosphate [cytosol] + Pyruvate [cytosol]
   Genes: ERR2221373.contigs.RAST.CDS.3724 and unknown genes

96. Methanol Diffusion
   methanol [extracellular space] ⇌ methanol [cytosol]

97. L-methionyl-L-alanine transport via ABC system
   ATP [cytosol] + H2O [cytosol] + L-methionyl-L-alanine [extracellular space] → ADP [cytosol] + H+ [cytosol] + L-methionyl-L-alanine [cytosol] + phosphate [cytosol]
   Genes: (ERR2221373.contigs.RAST.CDS.324 or ERR2221373.contigs.RAST.CDS.2697 or ERR2221373.contigs.RAST.CDS.86 or ERR2221373.contigs.RAST.CDS.4361) or (ERR2221373.contigs.RAST.CDS.4358 or ERR2221373.contigs.RAST.CDS.326) or (ERR2221373.contigs.RAST.CDS.4360 or ERR2221373.contigs.RAST.CDS.2698 or ERR2221373.contigs.RAST.CDS.85) or (ERR2221373.contigs.RAST.CDS.2701 or ERR2221373.contigs.RAST.CDS.3908) or (ERR2221373.contigs.RAST.CDS.323 or ERR2221373.contigs.RAST.CDS.4359 or ERR2221373.contigs.RAST.CDS.606 or ERR2221373.contigs.RAST.CDS.84)

98. D-methionine transport via ABC system
   ATP [cytosol] + H2O [cytosol] + D-Methionine [extracellular space] → ADP [cytosol] + H+ [cytosol] + D-Methionine [cytosol] + phosphate [cytosol]
   Genes: ERR2221373.contigs.RAST.CDS.3552 and unknown gene and ERR2221373.contigs.RAST.CDS.3551

99. L-methionine S-oxide transport via ABC system
   ATP [cytosol] + H2O [cytosol] + L-Methionine Sulfoxide [extracellular space] → ADP [cytosol] + H+ [cytosol] + L-Methionine Sulfoxide [cytosol] + phosphate [cytosol]
   Genes: ERR2221373.contigs.RAST.CDS.3551 and ERR2221373.contigs.RAST.CDS.3552 and unknown gene

100. L-methionine R-oxide transport via ABC system
   ATP [cytosol] + H2O [cytosol] + L-methionine-R-sulfoxide [extracellular space] → ADP [cytosol] + H+ [cytosol] + L-methionine-R-sulfoxide [cytosol] + phosphate [cytosol]
   Genes: ERR2221373.contigs.RAST.CDS.3552 and unknown gene and ERR2221373.contigs.RAST.CDS.3551

101. L-methionine transport via ABC system
   ATP [cytosol] + H2O [cytosol] + L-methionine [extracellular space] → ADP [cytosol] + H+ [cytosol] + L-methionine [cytosol] + phosphate [cytosol]
   Genes: ERR2221373.contigs.RAST.CDS.3551 and ERR2221373.contigs.RAST.CDS.3552 and unknown gene

102. Menaquinone secretion (menaquinone 7)
   Menaquinone 7 [extracellular space] → Menaquinone 7 [cytosol]

103. Menaquinone Secretion/ Uptake (Menaquinone 8)
   Menaquinone 8 [cytosol] ⇌ Menaquinone 8 [extracellular space]

104. mannitol transport via PEP:Pyr PTS
   D-Mannitol [extracellular space] + Phosphoenolpyruvate [cytosol] → D-Mannitol 1-phosphate [cytosol] + Pyruvate [cytosol]
   Genes: ERR2221373.contigs.RAST.CDS.3307 and unknown gene and ERR2221373.contigs.RAST.CDS.3724 and ERR2221373.contigs.RAST.CDS.3307 and unknown gene

105. manganese transport in via proton symport
   H+ [extracellular space] + Mn2+ [extracellular space] → H+ [cytosol] + Mn2+ [cytosol]
   Genes: ERR2221373.contigs.RAST.CDS.1631

106. MOPS transport via ABC system
   ATP [cytosol] + H2O [cytosol] + 3-(n-Morpholino)Propanesulfonic Acid [extracellular space] → ADP [cytosol] + H+ [cytosol] + 3-(n-Morpholino)Propanesulfonic Acid [cytosol] + phosphate [cytosol]
   Genes: unknown gene and ERR2221373.contigs.RAST.CDS.3324 and unknown gene

107. methanesulfonate transport via ABC system (periplasm)
   ATP [cytosol] + H2O [cytosol] + methanesulfonate [extracellular space] → ADP [cytosol] + H+ [cytosol] + methanesulfonate [cytosol] + phosphate [cytosol]
   Genes: unknown gene and ERR2221373.contigs.RAST.CDS.3324 and unknown gene

108. Nicotinic acid transport by proton symport reversible
   H+ [cytosol] + Nicotinate [cytosol] ⇌ H+ [extracellular space] + Nicotinate [extracellular space]

109. Sodium Proton Antiporter (H:Na Is 1:1)
   H+ [extracellular space] + Sodium [cytosol] ⇌ H+ [cytosol] + Sodium [extracellular space]
   Genes: ERR2221373.contigs.RAST.CDS.2527 or (ERR2221373.contigs.RAST.CDS.2527 and unknown gene)

110. Transport of Ammonium ion, EC 3.2.1.18
   Ammonium [extracellular space] ⇌ Ammonium [cytosol]

111. nitrate transport via ABC system
   ATP [cytosol] + H2O [cytosol] + Nitrate [extracellular space] → ADP [cytosol] + H+ [cytosol] + Nitrate [cytosol] + phosphate [cytosol]
   Genes: ERR2221373.contigs.RAST.CDS.3326

112. O2 transport in via diffusion
   O2 [extracellular space] → O2 [cytosol]

113. Octadecanoate transport via proton symport
   H+ [extracellular space] + octadecanoate (n-C18:0) [extracellular space] → H+ [cytosol] + octadecanoate (n-C18:0) [cytosol]

114. Lead (Pb+2) ABC transporter
   ATP [cytosol] + H2O [cytosol] + Lead [cytosol] → ADP [cytosol] + H+ [cytosol] + Lead [extracellular space] + phosphate [cytosol]
   Genes: ERR2221373.contigs.RAST.CDS.2636 or ERR2221373.contigs.RAST.CDS.3607 or ERR2221373.contigs.RAST.CDS.1381 or ERR2221373.contigs.RAST.CDS.78 or ERR2221373.contigs.RAST.CDS.3339 or ERR2221373.contigs.RAST.CDS.1015

115. phosphate transport via ABC system, EC 3.6.3.27
   ATP [cytosol] + H2O [cytosol] + phosphate [extracellular space] → ADP [cytosol] + H+ [cytosol] + 2 phosphate [cytosol]
   Genes: (ERR2221373.contigs.RAST.CDS.282 or ERR2221373.contigs.RAST.CDS.882) and ERR2221373.contigs.RAST.CDS.880 and ERR2221373.contigs.RAST.CDS.881 and ERR2221373.contigs.RAST.CDS.879

116. PIt7ir
   3 Sodium [extracellular space] + phosphate [extracellular space] → 3 Sodium [cytosol] + phosphate [cytosol]
   Genes: ERR2221373.contigs.RAST.CDS.1276 or ERR2221373.contigs.RAST.CDS.3758

117. Pantothenate sodium symporter
   Sodium [extracellular space] + (R)-Pantothenate [extracellular space] → Sodium [cytosol] + (R)-Pantothenate [cytosol]

118. L-proline transport via ABC system
   ATP [cytosol] + H2O [cytosol] + L-proline [extracellular space] → ADP [cytosol] + H+ [cytosol] + phosphate [cytosol] + L-proline [cytosol]
   Genes: ERR2221373.contigs.RAST.CDS.2169

119. proline transporter
   Sodium [extracellular space] + L-proline [extracellular space] ⇌ Sodium [cytosol] + L-proline [cytosol]
   Genes: ERR2221373.contigs.RAST.CDS.840 or ERR2221373.contigs.RAST.CDS.2105

120. Pyridoxine transport via ECF transporter
   ATP [cytosol] + H2O [cytosol] + Pyridoxine [extracellular space] → ADP [cytosol] + H+ [cytosol] + phosphate [cytosol] + Pyridoxine [cytosol]

121. riboflavin transport in via proton symport reversible
   H+ [extracellular space] + Riboflavin [extracellular space] ⇌ H+ [cytosol] + Riboflavin [cytosol]
   Genes: ERR2221373.contigs.RAST.CDS.3539

122. D-ribose transport via ABC system, EC 3.6.3.17
   ATP [cytosol] + H2O [cytosol] + D-ribose [extracellular space] → ADP [cytosol] + H+ [cytosol] + phosphate [cytosol] + D-ribose [cytosol]

123. salicin transport via PEP:Pyr PTS
   Phosphoenolpyruvate [cytosol] + Salicin [extracellular space] → Pyruvate [cytosol] + Salicin 6-phosphate [cytosol]
   Genes: unknown genes and ERR2221373.contigs.RAST.CDS.3724 and unknown genes

124. D sorbitol transport via PEPPyr PTS
   Phosphoenolpyruvate [cytosol] + D-glucitol [extracellular space] → Pyruvate [cytosol] + D-Sorbitol 6-phosphate [cytosol]
   Genes: unknown gene and (ERR2221373.contigs.RAST.CDS.4003 or ERR2221373.contigs.RAST.CDS.996) and (ERR2221373.contigs.RAST.CDS.4004 or ERR2221373.contigs.RAST.CDS.995) and ERR2221373.contigs.RAST.CDS.3724 and (ERR2221373.contigs.RAST.CDS.4005 or ERR2221373.contigs.RAST.CDS.994)

125. L-serine reversible transport via proton symport
   H+ [extracellular space] + L-serine [extracellular space] ⇌ H+ [cytosol] + L-serine [cytosol]

126. Siroheme transport via ABC system
   ATP [cytosol] + H2O [cytosol] + Siroheme [extracellular space] → ADP [cytosol] + H+ [cytosol] + phosphate [cytosol] + Siroheme [cytosol]

127. sulfate transport in via proton symport
   H+ [extracellular space] + sulfate [extracellular space] ⇌ H+ [cytosol] + sulfate [cytosol]

128. spermidine transport via ABC system, EC 3.6.3.31
   ATP [cytosol] + H2O [cytosol] + Spermidine [extracellular space] → ADP [cytosol] + H+ [cytosol] + phosphate [cytosol] + Spermidine [cytosol]

129. succinate transport via proton symport
   H+ [extracellular space] + Succinate [extracellular space] ⇌ H+ [cytosol] + Succinate [cytosol]

130. sucrose transport via PEP:Pyr PTS, EC 2.7.1.69
   Phosphoenolpyruvate [cytosol] + Sucrose [extracellular space] → Pyruvate [cytosol] + Sucrose 6-phosphate [cytosol]
   Genes: ERR2221373.contigs.RAST.CDS.3724 and unknown genes

131. sulfoacetate transport via ABC system
   ATP [cytosol] + H2O [cytosol] + sulfoacetate [extracellular space] → ADP [cytosol] + H+ [cytosol] + phosphate [cytosol] + sulfoacetate [cytosol]
   Genes: unknown genes and ERR2221373.contigs.RAST.CDS.3324

132. taurine transport via ABC system, EC 3.6.3.36
   ATP [cytosol] + H2O [cytosol] + Taurine [extracellular space] → ADP [cytosol] + H+ [cytosol] + phosphate [cytosol] + Taurine [cytosol]
   Genes: (unknown gene and ERR2221373.contigs.RAST.CDS.3324 and unknown gene) or ERR2221373.contigs.RAST.CDS.3326

133. Thymidine Transport in via Proton Symport Reversible
   H+ [extracellular space] + Thymidine [extracellular space] ⇌ H+ [cytosol] + Thymidine [cytosol]

134. Thiamine Transport in via Proton Antiport
   H+ [cytosol] + Thiamin [extracellular space] ⇌ H+ [extracellular space] + Thiamin [cytosol]

135. trehalose transport via PEP:Pyr PTS, EC 2.7.1.69
   Phosphoenolpyruvate [cytosol] + Trehalose [extracellular space] → Pyruvate [cytosol] + alpha,alpha-Trehalose 6-phosphate [cytosol]
   Genes: ERR2221373.contigs.RAST.CDS.3724 and unknown genes

136. Tetradecanoate transport via proton symport
   H+ [extracellular space] + tetradecanoate (n-C14:0) [extracellular space] → H+ [cytosol] + tetradecanoate (n-C14:0) [cytosol]

137. L-valine transport via ABC system
   ATP [cytosol] + H2O [cytosol] + L-valine [extracellular space] → ADP [cytosol] + H+ [cytosol] + phosphate [cytosol] + L-valine [cytosol]
   Genes: ERR2221373.contigs.RAST.CDS.1221 or ERR2221373.contigs.RAST.CDS.1217 or ERR2221373.contigs.RAST.CDS.1219 or (ERR2221373.contigs.RAST.CDS.2535 or ERR2221373.contigs.RAST.CDS.1220) or ERR2221373.contigs.RAST.CDS.1218

138. L-valine reversible transport via proton symport
   H+ [extracellular space] + L-valine [extracellular space] ⇌ H+ [cytosol] + L-valine [cytosol]
   Genes: (ERR2221373.contigs.RAST.CDS.4327 or ERR2221373.contigs.RAST.CDS.1290) or ERR2221373.contigs.RAST.CDS.445

139. D-xylose transport via ABC system
   ATP [cytosol] + H2O [cytosol] + aldehydo-D-xylose [extracellular space] → ADP [cytosol] + H+ [cytosol] + phosphate [cytosol] + aldehydo-D-xylose [cytosol]
   Genes: unknown gene and ERR2221373.contigs.RAST.CDS.1441 and unknown gene

140. Major Facilitator (Mfs) Tcdb:2.A.18.6.3
   L-glutamate [extracellular space] + Sodium [extracellular space] → L-glutamate [cytosol] + Sodium [cytosol]
   Genes: ERR2221373.contigs.RAST.CDS.3894 or ERR2221373.contigs.RAST.CDS.3019

141. Y+Lat2 Utilized Transport
   L-arginine [extracellular space] + Ornithine [cytosol] ⇌ L-arginine [cytosol] + Ornithine [extracellular space]
   Genes: ERR2221373.contigs.RAST.CDS.1609

142. Major Facilitator(MFS) TCDB:2.A.1.14.6
   Chloride [extracellular space] ⇌ Chloride [cytosol]
   Genes: ERR2221373.contigs.RAST.CDS.4391 or ERR2221373.contigs.RAST.CDS.2716

143. Cob(1)alamin transport via ABC system, EC 3.6.3.33
   ATP [cytosol] + Cob(I)alamin [extracellular space] + H2O [cytosol] → ADP [cytosol] + Cob(I)alamin [cytosol] + H+ [cytosol] + phosphate [cytosol]
   Genes: (ERR2221373.contigs.RAST.CDS.2940 or ERR2221373.contigs.RAST.CDS.132) and unknown gene and (ERR2221373.contigs.RAST.CDS.130 or ERR2221373.contigs.RAST.CDS.2938) and (ERR2221373.contigs.RAST.CDS.131 or ERR2221373.contigs.RAST.CDS.2939)

144. Cobalamin secretion
   Cob(I)alamin [cytosol] → Cob(I)alamin [extracellular space]

145. Copper transport via ABC system, EC 3.6.3.4
   ATP [cytosol] + Cu2+ [extracellular space] + H2O [cytosol] → ADP [cytosol] + Cu2+ [cytosol] + H+ [cytosol] + phosphate [cytosol]
   Genes: ERR2221373.contigs.RAST.CDS.78 or ERR2221373.contigs.RAST.CDS.3339 or ERR2221373.contigs.RAST.CDS.1015 or ERR2221373.contigs.RAST.CDS.2636 or ERR2221373.contigs.RAST.CDS.3607 or ERR2221373.contigs.RAST.CDS.1381

146. Copper export via ATPase, EC 3.6.3, 3.6.3.4
   ATP [cytosol] + Cu2+ [cytosol] + H2O [cytosol] → ADP [cytosol] + Cu2+ [extracellular space] + H+ [cytosol] + phosphate [cytosol]
   Genes: ERR2221373.contigs.RAST.CDS.3607 or ERR2221373.contigs.RAST.CDS.2636 or ERR2221373.contigs.RAST.CDS.1381 or ERR2221373.contigs.RAST.CDS.78 or ERR2221373.contigs.RAST.CDS.3339 or ERR2221373.contigs.RAST.CDS.1015

147. magnesium transport via ABC system, EC 3.6.3.2
   ATP [cytosol] + H2O [cytosol] + magnesium [extracellular space] → ADP [cytosol] + H+ [cytosol] + magnesium [cytosol] + phosphate [cytosol]

148. magnesium transport in/out via permease (no H+)
   magnesium [cytosol] ⇌ magnesium [extracellular space]
   Genes: ERR2221373.contigs.RAST.CDS.1951 or ERR2221373.contigs.RAST.CDS.3540